Multi-process regulation > TOR (Target Of Rapamycin) signalling > TORC complex
Glycine max, MapMan bin assignment (PLAZA 5.0)

Identifier: 27.10.1
Parent bin: Multi-process regulation > TOR (Target Of Rapamycin) signalling
Child terms with annotated genes: Multi-process regulation > TOR (Target Of Rapamycin) signalling > TORC complex > phosphatidylinositol kinase component TOR (2); Multi-process regulation > TOR (Target Of Rapamycin) signalling > TORC complex > regulatory component RAPTOR (2); Multi-process regulation > TOR (Target Of Rapamycin) signalling > TORC complex > regulatory component LST8 (2)

Multi-process regulation > TOR (Target Of Rapamycin) signalling > TORC complex > phosphatidylinositol kinase component TOR (2):
- LOC100816558 (serine/threonine-protein kinase TOR)
- LOC100816446 (serine/threonine-protein kinase TOR)

Multi-process regulation > TOR (Target Of Rapamycin) signalling > TORC complex > regulatory component RAPTOR (2):
- LOC100777178 (regulatory-associated protein of TOR 1)
- LOC100779159 (regulatory-associated protein of TOR 1)

Multi-process regulation > TOR (Target Of Rapamycin) signalling > TORC complex > regulatory component LST8 (2):
- LOC100812024 (target of rapamycin complex subunit LST8-1)
- LOC100781599 (protein LST8 homolog)
